A KEGG organism pathway
Organism: Isorropodon fossajaponicum endosymbiont (Prokaryotes > Bacteria > other Gammaproteobacteria > unclassified Gammaproteobacteria)
Projected from a reference pathway through KEGG orthologs, so not all of it need apply to this organism.

## Reactions
  Ammonia => L-Glutamine. ATP + L-Glutamate + Ammonia <=> ADP + Orthophosphate + L-Glutamine (R00253, EC 6.3.1.2). Catalysed by glutamine synthetase: glnA (CVFO_0689).
  L-Glutamate <=> Ammonia. L-Glutamate + NADP+ + H2O <=> 2-Oxoglutarate + Ammonia + NADPH + H+ (R00248, EC 1.4.1.13). Catalysed by glutamate synthase (NADPH) large chain: gltB (CVFO_0106); glutamate synthase (NADPH) small chain: gltD (CVFO_0511).
  L-Glutamine => L-Glutamate. 2 L-Glutamate + NADP+ <=> L-Glutamine + 2-Oxoglutarate + NADPH + H+ (R00114, EC 1.4.1.13). Catalysed by glutamate synthase (NADPH) large chain: gltB; glutamate synthase (NADPH) small chain: gltD.
  CO2 => HCO3-. HCO3- + H+ <=> CO2 + H2O (R10092, EC 4.2.1.1). Catalysed by carbonic anhydrase: cynT (CVFO_1166).

## Other genes on the map
  narK (CVFO_1006): MFS transporter, NNP family, nitrate/nitrite transporter [K02575]

Name of this pathway: Nitrogen metabolism - Isorropodon fossajaponicum endosymbiont
KEGG pathway ifo00910
Class: Metabolism > Energy metabolism

The biological process of the nitrogen cycle is a complex interplay among different microorganisms catalyzing different reactions, where nitrogen is found in various oxidation states ranging from +5 in nitrate to -3 in ammonia. The core nitrogen cycle involves four reduction pathways and two oxidation pathways. Nitrogen fixation is the process of reducing atmospheric molecular nitrogen to ammonia, a biologically useful reduced form incorporated into amino acids and other vital compounds. The ability of fixing atmospheric nitrogen by the nitrogenase enzyme complex is present in restricted prokaryotes (diazotrophs). The other reduction pathways are assimilatory nitrate reduction and dissimilatory nitrate reduction both for conversion to ammonia, and denitrification. Denitrification is a respiration in which nitrate or nitrite is reduced as a terminal electron acceptor under low oxygen or anoxic conditions, producing gaseous nitrogen compounds (N2, NO and N2O) to the atmosphere. The two oxidation pathways are nitrification and anaerobic ammonium oxidation (anammox). Nitrification is the oxidation of ammonia (NH3) with oxygen into nitrite followed by the oxidation of nitrite into nitrate. The first step is performed by ammonia-oxidizing microorganisms (e.g., Nitrosomonas and Nitrosococcus) and the second step by nitrite-oxidizing microorganisms (e.g., Nitrobacter). Anammox is a biochemical process of oxidizing ammonium (NH4+) into dinitrogen gas (N2) using nitrite as an electron acceptor. It occurs in the anammoxosome, a membrane bound compartment inside the cytoplasm, of anammox bacteria (e.g., Planctomycetes).
